Protein glycosylation in Actinomadura mexicana

Class: Protein modification. Proteins placed by automatic annotation (unreviewed entries).

Other members. Genes: SAMN06265355_103250 (A0A238WSN1), SAMN06265355_11384 (A0A239CSN5)
